# Multi-process regulation > Rop-GTPase regulatory system > ROP GTPase effector activities

Organism: Utricularia gibba
Source: MapMan bin assignment (PLAZA 5.0)

Multi-process regulation > Rop-GTPase regulatory system > ROP GTPase effector activities > GTPase effector (RIP) (8):
unitig_46.g18238, unitig_744.g24673, unitig_747.g21598, unitig_46.g18300, unitig_37.g12889, unitig_699.g19199, unitig_8.g4333, unitig_27.g25063

Multi-process regulation > Rop-GTPase regulatory system > ROP GTPase effector activities > GTPase effector (RIC) (6):
- unitig_0.g161
- unitig_21.g20232
- unitig_26.g9394
- unitig_37.g12144
- unitig_749.g13503
- unitig_8.g3881

Multi-process regulation > Rop-GTPase regulatory system > ROP GTPase effector activities > GTPase effector (BDR) (11):
unitig_62.g23860, unitig_0.g882, unitig_749.g13690, unitig_578.g16730, unitig_21.g20635, unitig_744.g24130, unitig_27.g24811, unitig_26.g10055, unitig_64.g29776, unitig_61.g26032, unitig_21.g20725

Identifier: 27.4.5
Parent bin: Multi-process regulation > Rop-GTPase regulatory system
Child terms with annotated genes: Multi-process regulation > Rop-GTPase regulatory system > ROP GTPase effector activities > GTPase effector (RIP) (8); Multi-process regulation > Rop-GTPase regulatory system > ROP GTPase effector activities > GTPase effector (RIC) (6); Multi-process regulation > Rop-GTPase regulatory system > ROP GTPase effector activities > GTPase effector (BDR) (11)
